A KEGG organism pathway
Organism: Rhinolophus hipposideros (lesser horseshoe bat) (Eukaryotes > Animals > Mammals > Chiroptera)
The steps and any description are KEGG's general ones. This genome's genes are matched to them by orthology.
Only part of this genome's gene assignments is listed here.

Interactions and regulation (reference wiring, genes placed by orthology):
  Key: -> activation, -| inhibition, => induced expression, =| repressed expression, --- binding, -+- dissociation, ..> indirect effect, -/- lost interaction, ... state change.
  NTN1 -> UNC5A group (UNC5A, UNC5D, UNC5C, UNC5B)
  PLCG1/PLCG2 -> Calcium cation (indirect effect)
  Calcium cation -> PPP3CA group (PPP3CA, PPP3CB, PPP3CC, PPP3R2, PPP3R1)
  PPP3CA group -> NFATC3/NFATC4 (dephosphorylation)
  FYN -> RAC2; CDC42/LOC308490717
  CDC42/LOC308490717 -> PAK2/PAK3/PAK6
  RAC2 -> PAK2/PAK3/PAK6
  SRC -> RAC2; CDC42/LOC308490717
  SRC -> UNC5A group (phosphorylation)
  UNC5A group --- PTPN11/LOC308501149
  ROCK1 -> MYL5 group (MYL5, MYL12B, LOC308494190, LOC308498168, LOC308510070) (phosphorylation)
  EFNA5/EFNA2/LOC308487018 -> RASA1; FYN; EPHA1/EPHA2
  EPHA1/EPHA2 -> ABL1; RASA1
  RASA1 -| NRAS
  NRAS -> MAPK1/MAPK3 (indirect effect)
  ABL1 -> ENAH
  EFNB3/EFNB1/EFNB2 -> EPHB2/EPHB4
  EPHB2/EPHB4 -> ABL1; RASA1
  SLIT2 -> ROBO1
  ROBO1 -> PAK2/PAK3/PAK6
  PAK2/PAK3/PAK6 -> RAC2
  ABL1 -> ENAH; ROBO1 (phosphorylation)
  PAK2/PAK3/PAK6 -> LIMK2 (phosphorylation)
  LIMK2 -| CFL2 group (CFL2, CFL1, LOC308494799, LOC308508284) (phosphorylation)
  FYN -> CDK5 (phosphorylation)
  CDK5 -> DPYSL2 (phosphorylation)
  FES -> DPYSL2 (phosphorylation)
  GSK3B -> DPYSL2 (phosphorylation)
  SHH -> PTCH1
  PTCH1 -> SMO
  SMO -> PRKCA
  SMO -> Calcium cation (indirect effect)
  Calcium cation -> PRKCA
  PRKCA -> ILK (phosphorylation)
  WNT5B/WNT5A -> FZD3; RYK
  RYK -> Calcium cation (indirect effect)
  Calcium cation -> CAMK2A group (CAMK2A, CAMK2G, CAMK2D, CAMK2B)
  FZD3 -> Calcium cation (indirect effect)
  SMO -> FYN/SRC (phosphorylation, indirect effect)
  WNT4 -> FZD3
  FZD3 -> PIK3CA group (PIK3CA, PIK3CD, PIK3CB, PIK3R1, PIK3R2, LOC308500685) (indirect effect)
  PIK3CA group -> PDPK1 (indirect effect)
  PDPK1 -> the complex of PARD6A/PARD6B/PARD6G + PARD3 (indirect effect)
  the complex of PARD6A/PARD6B/PARD6G + PARD3 -| GSK3B (phosphorylation)
  BMP7 -> the complex of BMPR1B + BMPR2
  PPP3CA group -> SSH2/SSH1/SSH3
  SSH2/SSH1/SSH3 -> CFL2 group (dephosphorylation)
  PARD3 --- PARD6A/PARD6B/PARD6G

Genes:
  WNT4 (308500509): wingless-type MMTV integration site family, member 4 [K00408]
  WNT5B (308502185): wingless-type MMTV integration site family, member 5 [K00444]
  WNT5A (308507226): wingless-type MMTV integration site family, member 5 [K00444]
  PIK3CA (308489018): phosphatidylinositol-4,5-bisphosphate 3-kinase catalytic subunit alpha/beta/delta [K00922; EC 2.7.1.153]
  PIK3CD (308501275): phosphatidylinositol-4,5-bisphosphate 3-kinase catalytic subunit alpha/beta/delta [K00922; EC 2.7.1.153]
  PIK3CB (308507213): phosphatidylinositol-4,5-bisphosphate 3-kinase catalytic subunit alpha/beta/delta [K00922; EC 2.7.1.153]
  PLCG1 (308490903): phosphatidylinositol phospholipase C, gamma-1 [K01116; EC 3.1.4.11]
  CDK5 (308492898): cyclin-dependent kinase 5 [K02090; EC 2.7.11.22]
  FZD3 (308508688): frizzled 3 [K02329]
  PIK3R1 (308499960): phosphoinositide-3-kinase regulatory subunit alpha/beta/delta [K02649]
  LOC308500685 (308500685): phosphoinositide-3-kinase regulatory subunit alpha/beta/delta [K02649]
  PIK3R2 (308509166): phosphoinositide-3-kinase regulatory subunit alpha/beta/delta [K02649]
  PRKCA (308488212): classical protein kinase C alpha type [K02677; EC 2.7.11.13]
  GSK3B (308504421): glycogen synthase kinase 3 beta [K03083; EC 2.7.11.26]
  PARD3 (308501985): partitioning defective protein 3 [K04237]
  PPP3CA (308496719): serine/threonine-protein phosphatase 2B catalytic subunit [K04348; EC 3.1.3.16]
  PPP3CB (308508435): serine/threonine-protein phosphatase 2B catalytic subunit [K04348; EC 3.1.3.16]
  PPP3CC (308508711): serine/threonine-protein phosphatase 2B catalytic subunit [K04348; EC 3.1.3.16]
  RASA1 (308500032): Ras GTPase-activating protein 1 [K04352]
  RAF1 (308507257): RAF proto-oncogene serine/threonine-protein kinase [K04366; EC 2.7.11.1]
  MAPK1 (308492400): mitogen-activated protein kinase 1/3 [K04371; EC 2.7.11.24]
  MAPK3 (308493891): mitogen-activated protein kinase 1/3 [K04371; EC 2.7.11.24]
  LOC308490717 (308490717): cell division control protein 42 [K04393]
  CDC42 (308501025): cell division control protein 42 [K04393]
  PAK2 (308488535): p21-activated kinase 2 [K04410; EC 2.7.11.1]
  ROCK1 (308510008): Rho-associated protein kinase 1 [K04514; EC 2.7.11.39]
  CAMK2A (308491482): calcium/calmodulin-dependent protein kinase (CaM kinase) II [K04515; EC 2.7.11.17]
  CAMK2G (308507873): calcium/calmodulin-dependent protein kinase (CaM kinase) II [K04515; EC 2.7.11.17]
  CAMK2D (308509327): calcium/calmodulin-dependent protein kinase (CaM kinase) II [K04515; EC 2.7.11.17]
  CAMK2B (308510569): calcium/calmodulin-dependent protein kinase (CaM kinase) II [K04515; EC 2.7.11.17]
  BMPR2 (308498800): bone morphogenetic protein receptor type-2 [K04671; EC 2.7.11.30]
  MET (308493087): proto-oncogene tyrosine-protein kinase Met [K05099; EC 2.7.10.1]
  EPHA1 (308492904): Eph receptor A1 [K05102; EC 2.7.10.1]
  EPHA2 (308500646): Eph receptor A2 [K05103; EC 2.7.10.1]
  EPHB2 (308500383): Eph receptor B2 [K05111; EC 2.7.10.1]
  EPHB4 (308499841): Eph receptor B4 [K05113; EC 2.7.10.1]
  RYK (308507748): RYK receptor-like tyrosine kinase [K05128; EC 2.7.10.1]
  LOC308487018 (308487018): ephrin-A [K05462]
  EFNA5 (308499642): ephrin-A [K05462]
  EFNA2 (308509046): ephrin-A [K05462]
  EFNB3 (308489094): ephrin-B [K05463]
  EFNB1 (308494396): ephrin-B [K05463]
  EFNB2 (308496452): ephrin-B [K05463]
  FYN (308491180): tyrosine-protein kinase Fyn [K05703; EC 2.7.10.2]
  SRC (308490806): tyrosine-protein kinase Src [K05704; EC 2.7.10.2]
  ITGB1 (308510531): integrin beta 1 [K05719]
  PAK3 (308495562): p21-activated kinase 3 [K05733; EC 2.7.11.1]
  PAK6 (308498359): p21-activated kinase 6 [K05735; EC 2.7.11.1]
  LIMK2 (308492579): LIM domain kinase 2 [K05744; EC 2.7.11.1]
  ENAH (308493387): enabled [K05746]
  LOC308494799 (308494799): cofilin [K05765]
  CFL2 (308498336): cofilin [K05765]
  CFL1 (308503040): cofilin [K05765]
  LOC308508284 (308508284): cofilin [K05765]
  SSH2 (308488002): protein phosphatase slingshot [K05766; EC 3.1.3.16, 3.1.3.48]
  SSH1 (308492270): protein phosphatase slingshot [K05766; EC 3.1.3.16, 3.1.3.48]
  SSH3 (308504430): protein phosphatase slingshot [K05766; EC 3.1.3.16, 3.1.3.48]
  PLCG2 (308489768): phosphatidylinositol phospholipase C, gamma-2 [K05859; EC 3.1.4.11]
  PARD6A (308489373): partitioning defective protein 6 [K06093]
  PARD6B (308491184): partitioning defective protein 6 [K06093]
  PARD6G (308509943): partitioning defective protein 6 [K06093]
  PTCH1 (308505302): patched 1 [K06225]
  SMO (308492944): smoothened [K06226]
  PPP3R2 (308504998): serine/threonine-protein phosphatase 2B regulatory subunit [K06268]
  PPP3R1 (308506317): serine/threonine-protein phosphatase 2B regulatory subunit [K06268]
  ILK (308503670): integrin-linked kinase [K06272; EC 2.7.11.1]
  PDPK1 (308493415): 3-phosphoinositide dependent protein kinase-1 [K06276; EC 2.7.11.1]
  SEMA4A (308487157): semaphorin 4 [K06521]
  SEMA4B (308494134): semaphorin 4 [K06521]
  SEMA4D (308505419): semaphorin 4 [K06521]
  SEMA4F (308505565): semaphorin 4 [K06521]
  SEMA4C (308506063): semaphorin 4 [K06521]
  SEMA4G (308508257): semaphorin 4 [K06521]
  ABL1 (308504874): abelson tyrosine-protein kinase 1 [K06619; EC 2.7.10.2]
  ROBO1 (308508125): roundabout, axon guidance receptor 1 [K06753]
  SLIT2 (308500088): slit 2 [K06839]
  SEMA3B (308507072): semaphorin 3 [K06840]
  SEMA3F (308507243): semaphorin 3 [K06840]
  SEMA3G (308507710): semaphorin 3 [K06840]
  SEMA3A (308510292): semaphorin 3 [K06840]
  SEMA3D (308510453): semaphorin 3 [K06840]
  SEMA3E (308510580): semaphorin 3 [K06840]
  SEMA3C (308510582): semaphorin 3 [K06840]
  SEMA5A (308499886): semaphorin 5 [K06841]
  SEMA5B (308509330): semaphorin 5 [K06841]
  SEMA6C (308487704): semaphorin 6 [K06842]
  SEMA6D (308498157): semaphorin 6 [K06842]
  SEMA6A (308500267): semaphorin 6 [K06842]
  SEMA6B (308508770): semaphorin 6 [K06842]
  NTN1 (308488503): netrin 1 [K06843]
  NTN3 (308493631): netrin 3 [K06844]
  PTPN11 (308492214): tyrosine-protein phosphatase non-receptor type 11 [K07293; EC 3.1.3.48]
  LOC308501149 (308501149): tyrosine-protein phosphatase non-receptor type 11 [K07293; EC 3.1.3.48]
  UNC5A (308491812): netrin receptor unc-5 [K07521]
  UNC5D (308496367): netrin receptor unc-5 [K07521]
  UNC5C (308502249): netrin receptor unc-5 [K07521]
  UNC5B (308507971): netrin receptor unc-5 [K07521]
  NTNG1 (308487508): netrin-G1 [K07522]
  FES (308494133): tyrosine-protein kinase Fes/Fps [K07527; EC 2.7.10.2]
  DPYSL2 (308509612): dihydropyrimidinase-related protein 2 [K07528]
  ARHGEF12 (308503077): Rho guanine nucleotide exchange factor 12 [K07532]
  NRAS (308487838): GTPase NRas [K07828]
  RRAS (308489560): Ras-related protein R-Ras [K07829]
  RAC2 (308502058): Ras-related C3 botulinum toxin substrate 2 [K07860]
  SHH (308492762): sonic hedgehog [K11988]
  MYL5 (308500841): myosin regulatory light chain 5 [K12753]
  LOC308494190 (308494190): myosin regulatory light chain 12 [K12757]
  LOC308498168 (308498168): myosin regulatory light chain 12 [K12757]
  MYL12B (308509670): myosin regulatory light chain 12 [K12757]
  LOC308510070 (308510070): myosin regulatory light chain 12 [K12757]
  BMPR1B (308501136): bone morphogenetic protein receptor type-1B [K13578; EC 2.7.11.30]
  NTNG2 (308504521): netrin-G2 [K16359]
  BMP7 (308490913): bone morphogenetic protein 7 [K16621]
  NFATC3 (308490442): nuclear factor of activated T-cells, cytoplasmic 3 [K17333]
  NFATC4 (308497364): nuclear factor of activated T-cells, cytoplasmic 4 [K17334]
  RGMA (308493947): repulsive guidance molecule A [K23096]

This pathway is Axon guidance - Rhinolophus hipposideros (lesser horseshoe bat).
KEGG pathway rhii04360
Class: Organismal Systems > Development and regeneration

Axon guidance represents a key stage in the formation of neuronal network. Axons are guided by a variety of guidance factors, such as netrins, ephrins, Slits, and semaphorins. These guidance cues are read by growth cone receptors, and signal transduction pathways downstream of these receptors converge onto the Rho GTPases to elicit changes in cytoskeletal organization that determine which way the growth cone will turn.
